Pyridoxine 5'-phosphate biosynthesis in Octopus sinensis

Class: Cofactor biosynthesis. Proteins placed by automatic annotation (unreviewed entries).

Sub-pathway: pyridoxine 5'-phosphate from D-erythrose 4-phosphate
Step 3 of 5: phosphoserine transaminase (EC 2.6.1.52). Genes: LOC115219760 (A0A6P7T4T3)
  4-(phosphooxy)-L-threonine + 2-oxoglutarate = (R)-3-hydroxy-2-oxo-4-phosphooxybutanoate + L-glutamate [RHEA:16573]
  O-phospho-L-serine + 2-oxoglutarate = 3-phosphooxypyruvate + L-glutamate [RHEA:14329]
